Pyruvate metabolism in Gramella portivictoriae DSM 23547
Subsystem of EMBL GEMs Gramella portivictoriae DSM 23547, a genome-scale metabolic model of Gramella portivictoriae DSM 23547. It holds 6 reactions and 3 genes.
The model file names no subsystems; reactions are grouped by the subsystem or pathway that their identifiers have in BiGG, VMH, KEGG or MetaCyc, so a group may be only a fragment of its pathway.

- Acetate + ATP + CoA -> Acetyl-CoA + AMP + Diphosphate in the cytosol. Acetyl-CoA synthetase (EC 6.2.1.1), encoded by WP_026915840.1.
- Acetol + H+ + NADPH -> (S)-Propane-1,2-diol + NADP+ in the cytosol. Aldose reductase (acetol), no gene assigned.
- FAD + L-Malate -> FADH2 + Oxaloacetate in the cytosol. (S)-Malate:(acceptor) oxidoreductase (EC 1.1.5.4), encoded by WP_035695913.1.
- D-Lactate + NAD+ <-> H+ + NADH + Pyruvate in the cytosol. D-lactate dehydrogenase (EC 1.1.1.28), no gene assigned.
- Acetaldehyde + H+ + NADH -> Ethanol + NAD+ in the cytosol. Alcohol dehydrogenase  reverse rxn  acetaldehyde   ethanol (EC 1.1.1.71), encoded by WP_026915659.1.
- Ethanol + NAD+ <-> Acetaldehyde + H+ + NADH in the cytosol. Alcohol dehydrogenase (ethanol) (EC 1.1.1.71), encoded by WP_026915659.1.